Regulon: Bradi3g49660 targets
Species: Brachypodium distachyon
Database: PlantRegMap
Method: promoter motif matches that lie in conserved elements or pass the FunTFBS conservation filter

Targets with a functional binding site (FunTFBS) (17):
Bradi1g11010, Bradi1g45833, Bradi1g67100, Bradi1g67115, Bradi2g08440, Bradi2g18650, Bradi2g18660, Bradi2g20780, Bradi2g21820, Bradi2g25400, Bradi3g02890, Bradi3g02900, Bradi3g06150, Bradi3g20677, Bradi3g40230, Bradi3g60352, Bradi4g34450

Targets with a motif in a conserved element (62):
Bradi1g03900 Bradi2g08817 Bradi1g64395 Bradi4g34150 Bradi1g09960 Bradi3g10820 Bradi3g55210 Bradi5g25810 Bradi1g59020 Bradi1g46543 Bradi2g43900 Bradi2g52680 Bradi2g33995 Bradi2g25600 Bradi3g14160 Bradi1g37562 Bradi4g02521 Bradi2g21290 Bradi4g20520 Bradi4g19100 Bradi1g31196 Bradi5g22770 Bradi4g03477 Bradi1g37876 Bradi1g25057
Bradi3g53855 Bradi1g25370 Bradi2g53810 Bradi2g48657 Bradi1g66360 Bradi1g34331 Bradi1g29680 Bradi4g03500 Bradi4g41770 Bradi2g43830 Bradi1g32410 Bradi1g06160 Bradi1g39671 Bradi1g46450 Bradi3g15027 Bradi2g05430 Bradi2g01360 Bradi2g34000 Bradi1g64391 Bradi4g34140 Bradi1g43280 Bradi2g05420 Bradi4g42080 Bradi3g30459 Bradi1g07310
Bradi2g61240 Bradi1g54180 Bradi5g04810 Bradi1g65540 Bradi1g77791 Bradi5g13663 Bradi3g53670 Bradi4g01320 Bradi3g14165 Bradi4g02440 Bradi1g78040 Bradi3g42190
